EMBL GEMs Solitalea canadensis DSM 3403: 4 hydroxyphenylacetate catabolism
Organism: Solitalea canadensis DSM 3403
5 reactions and 2 genes.
The model file names no subsystems; reactions are grouped by the subsystem or pathway that their identifiers have in BiGG, VMH, KEGG or MetaCyc, so a group may be only a fragment of its pathway.

1. 5 carboxymethyl 2 hydroxymuconate delta isomerase, EC 5.3.3.10
   5-Carboxymethyl-2-hydroxymuconate → 5-Carboxy-2-oxohept-3-enedioate  (cytosol)

2. 5 carboxy 2 oxohept 3 enedioate decarboxylation
   H+ + 5-Carboxy-2-oxohept-3-enedioate → CO2 + 2-Hydroxyhepta-2-4-dienedioate  (cytosol)
   Genes: WP_014679939.1

3. 2hh24dd hydratase
   H2O + 2-Hydroxyhepta-2-4-dienedioate → 4-Hydroxy-2-ketopimelate  (cytosol)

4. 4h2kpi Lyase, EC 4.1.2.52
   4-Hydroxy-2-ketopimelate → Pyruvate + Succinic semialdehyde  (cytosol)

5. 3 4 dihydroxyphenylacetate 2 3 dioxygenase, EC 1.13.11.15
   O2 + 3-4-Dihydroxyphenylacetate → H+ + 2-Hydroxy-5-carboxymethylmuconate-Semialdehyde  (cytosol)
   Genes: WP_014680580.1